Organism: Gossypium hirsutum
Source: MapMan bin assignment (PLAZA 5.0)

Genes assigned to this bin (4):
Gohir.D04G063700, Gohir.A05G348800, Gohir.A10G221300, Gohir.D10G233500

MapMan bin: Cell wall organisation > cutin and suberin > cuticular lipid formation > monoacylglyceryl ester monomer biosynthesis > suberin sn-glycerol-3-phosphate acyltransferase
Identifier: 21.9.1.5.2
Parent bin: Cell wall organisation > cutin and suberin > cuticular lipid formation > monoacylglyceryl ester monomer biosynthesis
